Pathway: ABC transporters - Niabella soli
KEGG pathway nso02010
Organism: Niabella soli (Prokaryotes > Bacteria > Bacteroidota > Niabella)
Projected from a reference pathway through KEGG orthologs, so not all of it need apply to this organism.
Class: Environmental Information Processing > Membrane transport

Interactions and regulation (reference wiring, genes placed by orthology)
- Molybdate is linked to NIASO_19430 [modF] (relation type not given).
- Lipoprotein is linked to the complex of NIASO_11000 [lolD] + NIASO_17670 [lolC_E_F]/NIASO_18220 [lolC_E_F] (relation type not given).
- Lipopolysaccharide is linked to the complex of NIASO_14925 [lptB] + NIASO_07630 [lptG] + NIASO_18180 [lptF] (relation type not given).
- Heme is linked to the complex of NIASO_07810 [ccmB] + NIASO_07815 [ccmC] (relation type not given).
- Phospholipid is linked to the complex of NIASO_18445 [mlaF] + NIASO_18440 [mlaE] + NIASO_19095 [mlaD] (relation type not given).
- AI-2/D-Ribose/D-Xylose is linked to the complex of NIASO_01950 [rbsA]/NIASO_20130 [rbsA] + rbsC/NIASO_01955 [rbsC] + NIASO_01945 [rbsB]/NIASO_20120 [rbsB] (relation type not given).

Genes
- NIASO_19430: molybdenum ABC transporter ATP-binding protein [K05776]
- NIASO_19095: hypothetical protein [K02067]
- NIASO_18440: ABC transporter permease [K02066]
- NIASO_18445: phosphonate ABC transporter ATP-binding protein [K02065]
- NIASO_01945: ABC transporter substrate-binding protein [K10439]
- NIASO_20120: ribose ABC transporter substrate-binding protein [K10439]
- NIASO_01955: sugar ABC transporter permease [K10440]
- rbsC (NIASO_20135): ribose ABC transporter permease [K10440]
- NIASO_01950: ABC transporter [K10441; EC 7.5.2.7]
- NIASO_20130: D-ribose transporter ATP binding protein [K10441; EC 7.5.2.7]
- NIASO_17670: hypothetical protein [K09808]
- NIASO_18220: hypothetical protein [K09808]
- NIASO_11000: ABC transporter ATP-binding protein [K09810; EC 7.6.2.-]
- NIASO_07815: ABC transporter permease [K02195]
- NIASO_07810: cytochrome C biogenesis protein [K02194]
- NIASO_18180: YjgP/YjgQ family permease [K07091]
- NIASO_07630: permease [K11720]
- NIASO_14925: ABC transporter ATP-binding protein [K06861; EC 7.5.2.5]
- NIASO_09225: nitrous oxide reductase maturation transmembrane protein nosy [K19341]
- NIASO_09230: copper ABC transporter ATP-binding protein [K19340]
- NIASO_11250: antibiotic ABC transporter ATPase [K11085; EC 7.5.2.6]
- NIASO_17660: antibiotic ABC transporter ATPase [K11085; EC 7.5.2.6]
- NIASO_03915: ABC transporter [K18889]
- NIASO_14025: xenobiotic ABC transporter ATP-binding protein [K18890]
